Organism: Populus trichocarpa
Source: PlantGSEA

Genes (4):
- Potri.001G183200
- Potri.003G053100
- Potri.006G243300
- Potri.018G036900

Gene set: KEGG_LARGE_SUBUNIT_RIBOSOMAL_PROTEIN_L37E
large subunit ribosomal protein L37e
